Organism: Spartinivicinus marinus. Proteins placed by automatic annotation (unreviewed entries).

Sub-pathway: L-glutamate and succinate from L-arginine
Step 2 of 5: N-succinylarginine dihydrolase (EC 3.5.3.23). Genes: astB (H0A36_02110, A0A853I082)
  N(2)-succinyl-L-arginine + 2 H2O + 2 H(+) = N(2)-succinyl-L-ornithine + 2 NH4(+) + CO2 [RHEA:19533]
Step 4 of 5: succinylglutamate-semialdehyde dehydrogenase (EC 1.2.1.71). Genes: astD (H0A36_02115, A0A853HU31)
  N-succinyl-L-glutamate 5-semialdehyde + NAD(+) + H2O = N-succinyl-L-glutamate + NADH + 2 H(+) [RHEA:10812]

Pathway: L-arginine degradation via AST pathway (amino-acid degradation) in Spartinivicinus marinus.
